Phenylalanine, tyrosine and tryptophan biosynthesis - Formica exsecta (narrow-headed ant)
KEGG pathway fex00400
Organism: Formica exsecta (narrow-headed ant) (Eukaryotes > Animals > Insects > Hymenoptera)
Projected from a reference pathway through KEGG orthologs, so not all of it need apply to this organism.
Class: Metabolism > Amino acid metabolism

[Reactions]
* Phenylpyruvate <=> L-Phenylalanine. L-Phenylalanine + 2-Oxoglutarate <=> Phenylpyruvate + L-Glutamate (R00694, EC 2.6.1.1, 2.6.1.5). Catalysed by tyrosine aminotransferase: Tat (115241824); aspartate aminotransferase, mitochondrial: Got2 (115232961).
* 3-(4-Hydroxyphenyl)pyruvate <=> L-Tyrosine. L-Tyrosine + 2-Oxoglutarate <=> 3-(4-Hydroxyphenyl)pyruvate + L-Glutamate (R00734, EC 2.6.1.1, 2.6.1.5). Catalysed by tyrosine aminotransferase: Tat; aspartate aminotransferase, mitochondrial: Got2.
* L-Phenylalanine => L-Tyrosine. Tetrahydrobiopterin + L-Phenylalanine + Oxygen <=> Dihydrobiopterin + L-Tyrosine + H2O (R01795, EC 1.14.16.1). Catalysed by phenylalanine-4-hydroxylase: Hn (115237690).
